(R)-pantothenate biosynthesis in endosymbiont of Galathealinum brachiosum

Class: Cofactor biosynthesis. Proteins placed by automatic annotation (unreviewed entries).

Sub-pathway: (R)-pantoate from 3-methyl-2-oxobutanoate
Step 1 of 2: 3-methyl-2-oxobutanoate hydroxymethyltransferase (EC 2.1.2.11). Genes: panB (DIZ80_14085, A0A370D8K3)
  (6R)-5,10-methylene-5,6,7,8-tetrahydrofolate + 3-methyl-2-oxobutanoate + H2O = 2-dehydropantoate + (6S)-5,6,7,8-tetrahydrofolate [RHEA:11824]

Sub-pathway: beta-alanine from L-aspartate
Step 1 of 1: aspartate 1-decarboxylase (EC 4.1.1.11). Genes: panD (DIZ80_14075, A0A370D8L9)
  L-aspartate + H(+) = beta-alanine + CO2 [RHEA:19497]

Sub-pathway: (R)-pantothenate from (R)-pantoate and beta-alanine
Step 1 of 1: pantoate--beta-alanine ligase (AMP-forming) (EC 6.3.2.1). Genes: panC (DIZ80_14080, A0A370D9I1)
  (R)-pantoate + beta-alanine + ATP = (R)-pantothenate + AMP + diphosphate + H(+) [RHEA:10912]
